# FAR1
Organism: Homo sapiens
Evidence: text mining, prediction, high-throughput screens or automatic expansion of pathway diagrams; not curated as such by hand
Identifier: Q8WVX9
Protein name: Fatty acyl-CoA reductase 1

Text-mined or predicted regulation:
Transcription factors without a cited paper, each regulates transcription of FAR1: CTCF, E2F4, EGR1, ETS1, FOS, FOXA1, GATA2, GATA3, STAT1, TFAP2C, VDR [PAZAR, DoRothEA confidence D]

Intercellular roles and location: intracellular, transmembrane, transmembrane predicted